LPS lipid A biosynthesis in Lentilactobacillus senioris DSM 24302 = JCM 17472

Class: Bacterial outer membrane biogenesis. Proteins placed by automatic annotation (unreviewed entries).

Member: UDP-N-acetylglucosamine diphosphorylase (EC 2.7.7.23); glucosamine-1-phosphate N-acetyltransferase (EC 2.3.1.157). Genes: glmU (FC56_GL001064, A0A0R2D2Y1)
  N-acetyl-alpha-D-glucosamine 1-phosphate + UTP + H(+) = UDP-N-acetyl-alpha-D-glucosamine + diphosphate [RHEA:13509]
  alpha-D-glucosamine 1-phosphate + acetyl-CoA = N-acetyl-alpha-D-glucosamine 1-phosphate + CoA + H(+) [RHEA:13725]
